# Lysine biosynthesis - Bradyrhizobium zaerense LLZ17
KEGG pathway bral00300
Organism: Bradyrhizobium zaerense LLZ17
Projected from a reference pathway through KEGG orthologs, so not all of it need apply to this organism.
Only part of this genome's gene assignments is listed here.
Class: Metabolism > Amino acid metabolism

[Reactions]
  (2S,4S)-4-Hydroxy-2,3,4,5-tetrahydrodipicolinate => 2,3,4,5-Tetrahydrodipicolinate. 2,3,4,5-Tetrahydrodipicolinate + NAD+ + H2O <=> (2S,4S)-4-Hydroxy-2,3,4,5-tetrahydrodipicolinate + NADH + H+ (R04198, EC 1.17.1.8). Catalysed by 4-hydroxy-tetrahydrodipicolinate reductase: dapB (AB8Z38_23790).
  (2S,4S)-4-Hydroxy-2,3,4,5-tetrahydrodipicolinate => 2,3,4,5-Tetrahydrodipicolinate. 2,3,4,5-Tetrahydrodipicolinate + NADP+ + H2O <=> (2S,4S)-4-Hydroxy-2,3,4,5-tetrahydrodipicolinate + NADPH + H+ (R04199, EC 1.17.1.8). Catalysed by 4-hydroxy-tetrahydrodipicolinate reductase: dapB.
  LL-2,6-Diaminoheptanedioate <=> meso-2,6-Diaminoheptanedioate (R02735, EC 5.1.1.7). Catalysed by diaminopimelate epimerase: dapF (AB8Z38_22490).
  2,3,4,5-Tetrahydrodipicolinate => N-Succinyl-2-L-amino-6-oxoheptanedioate. Succinyl-CoA + 2,3,4,5-Tetrahydrodipicolinate + H2O <=> CoA + N-Succinyl-2-L-amino-6-oxoheptanedioate (R04365, EC 2.3.1.117). Catalysed by 2,3,4,5-tetrahydropyridine-2,6-dicarboxylate N-succinyltransferase: dapD (AB8Z38_20355), dapD (AB8Z38_29905).
  UDP-N-acetylmuramoyl-L-alanyl-gamma-D-glutamyl-meso-2,6-diaminopimelate => UDP-N-acetylmuramoyl-L-alanyl-D-glutamyl-6-carboxy-L-lysyl-D-alanyl-D-alanine. ATP + UDP-N-acetylmuramoyl-L-alanyl-gamma-D-glutamyl-meso-2,6-diaminopimelate + D-Alanyl-D-alanine <=> ADP + Orthophosphate + UDP-N-acetylmuramoyl-L-alanyl-D-glutamyl-6-carboxy-L-lysyl-D-alanyl-D-alanine (R04617, EC 6.3.2.10). Catalysed by UDP-N-acetylmuramoyl-tripeptide--D-alanyl-D-alanine ligase: murF (AB8Z38_32875).
